# Biosynthesis of type II polyketide products - Streptomyces seoulensis
KEGG pathway sseo01057
Organism: Streptomyces seoulensis (Prokaryotes > Bacteria > Actinomycetota > Streptomyces)
The steps and any description are KEGG's general ones. This genome's genes are matched to them by orthology.
Class: Metabolism > Metabolism of terpenoids and polyketides

## Reactions
Pretetramid => 6-Methylpretetramide. S-Adenosyl-L-methionine + Pretetramid <=> S-Adenosyl-L-homocysteine + 6-Methylpretetramide (R09189, EC 2.1.1.-). Catalysed by C-methyltransferase: D0Z67_13065.
Octaketide bicyclic intermediate => (S)-Chiral alcohol. Octaketide bicyclic intermediate + NADPH + H+ <=> (S)-Chiral alcohol + NADP+ (R09306, EC 1.1.1.-). Catalysed by ketoreductase RED1: D0Z67_26995.
(S)-Chiral alcohol <=> (S)-Hemiketal (R09307). Catalysed by ketoreductase RED1: D0Z67_26995.
(S)-Hemiketal => (S)-DNPA. (S)-Hemiketal <=> (S)-DNPA + H2O (R09308, EC 4.2.1.-). Catalysed by ketoreductase RED1: D0Z67_26995.
